Organism: Sphingomonas horti. Proteins placed by automatic annotation (unreviewed entries).

Sub-pathway: L-homocysteine from O-succinyl-L-homoserine
Step 1 of 1. Genes: metZ (GON01_00395, A0A6I4IWE1)
  O-succinyl-L-homoserine + hydrogen sulfide = L-homocysteine + succinate [RHEA:27826]

Sub-pathway: L-homoserine from L-aspartate
Step 1 of 3: aspartate kinase (EC 2.7.2.4). Genes: GON01_11880 (A0A6I4J2S6)
  L-aspartate + ATP = 4-phospho-L-aspartate + ADP [RHEA:23776]
Step 2 of 3: aspartate-semialdehyde dehydrogenase (EC 1.2.1.11). Genes: asd (GON01_00215, A0A6I4IWC2)
  L-aspartate 4-semialdehyde + phosphate + NADP(+) = 4-phospho-L-aspartate + NADPH + H(+) [RHEA:24284]

Sub-pathway: O-acetyl-L-homoserine from L-homoserine
Step 1 of 1: homoserine O-acetyltransferase (EC 2.3.1.31). Genes: metXA (GON01_06365, A0A6I4IZG4)
  L-homoserine + acetyl-CoA = O-acetyl-L-homoserine + CoA [RHEA:13701]

Not placed at a step:
Other members. Genes: GON01_12415 (A0A6I4J3P5)

Pathway: L-methionine biosynthesis via de novo pathway (amino-acid biosynthesis) in Sphingomonas horti.
